MapMan bin: Carbohydrate metabolism > starch metabolism > degradation > hydrolysis and phosphorolysis > starch-debranching activities > isoamylase (ISA3)
Species: Glycine max
Database: MapMan bin assignment (MapMan store resource 533)
Identifier: 3.2.3.3.2.1
Parent bin: Carbohydrate metabolism > starch metabolism > degradation > hydrolysis and phosphorolysis > starch-debranching activities

Genes assigned to this bin (2):
- LOC100807545 (isoamylase 3, chloroplastic)
- LOC100806342 (isoamylase 3, chloroplastic)
